Dimethylallyl diphosphate biosynthesis in Marinobacter confluentis

Class: Isoprenoid biosynthesis. Proteins placed by automatic annotation (unreviewed entries).

Sub-pathway: dimethylallyl diphosphate from (2E)-4-hydroxy-3-methylbutenyl diphosphate
Step 1 of 1: 4-hydroxy-3-methylbut-2-enyl diphosphate reductase (EC 1.17.7.4). Genes: ispH (E5Q11_14865, A0A4Z1BYF3)
  dimethylallyl diphosphate + 2 oxidized [2Fe-2S]-[ferredoxin] + H2O = (2E)-4-hydroxy-3-methylbut-2-enyl diphosphate + 2 reduced [2Fe-2S]-[ferredoxin] + 2 H(+) [RHEA:24825]
  isopentenyl diphosphate + 2 oxidized [2Fe-2S]-[ferredoxin] + H2O = (2E)-4-hydroxy-3-methylbut-2-enyl diphosphate + 2 reduced [2Fe-2S]-[ferredoxin] + 2 H(+) [RHEA:24488]
